Organism: Acanthaster planci. Proteins placed by automatic annotation (unreviewed entries).

Member: dihydropyrimidine dehydrogenase (NADP(+)) (EC 1.3.1.2). Genes: LOC110980146 (A0A8B7YG51)
  5,6-dihydrouracil + NADP(+) = uracil + NADPH + H(+) [RHEA:18093]

Pathway: beta-alanine biosynthesis (amino-acid biosynthesis) in Acanthaster planci.
